Organism: Sphingomonas changnyeongensis. Proteins placed by automatic annotation (unreviewed entries).

Sub-pathway: 5-phospho-alpha-D-ribose 1-diphosphate from D-ribose 5-phosphate (route I)
Step 1 of 1: ribose-phosphate diphosphokinase (EC 2.7.6.1). Genes: prs (GVO57_04195, A0A7Z2S7A8)
  D-ribose 5-phosphate + ATP = 5-phospho-alpha-D-ribose 1-diphosphate + AMP + H(+) [RHEA:15609]

Pathway: 5-phospho-alpha-D-ribose 1-diphosphate biosynthesis (metabolic intermediate biosynthesis) in Sphingomonas changnyeongensis.
